UMP biosynthesis via salvage pathway in Secundilactobacillus oryzae JCM 18671

Class: Pyrimidine metabolism. Proteins placed by automatic annotation (unreviewed entries).

Sub-pathway: UMP from uracil
Step 1 of 1: uracil phosphoribosyltransferase (EC 2.4.2.9). Genes: upp (LOSG293_450010, A0A081BKT5)
  UMP + diphosphate = 5-phospho-alpha-D-ribose 1-diphosphate + uracil [RHEA:13017]

Sub-pathway: UMP from uridine
Step 1 of 1: uridine/cytidine kinase (EC 2.7.1.48). Genes: udk (LOSG293_010650, A0A081BFZ8)
  uridine + ATP = UMP + ADP + H(+) [RHEA:16825]
  cytidine + ATP = CMP + ADP + H(+) [RHEA:24674]
